# Ubiquinone and other terpenoid-quinone biosynthesis - Limosilactobacillus reuteri SD2112
KEGG pathway lru00130
Organism: Limosilactobacillus reuteri SD2112 (Prokaryotes > Bacteria > Bacilli > Limosilactobacillus)
Derived from the reference map by orthology, which does not show that the pathway is active here.
Class: Metabolism > Metabolism of cofactors and vitamins

Ubiquinone (UQ), also called coenzyme Q, and plastoquinone (PQ) are electron carriers in oxidative phosphorylation and photosynthesis, respectively. The quinoid nucleus of ubiquinone is derived from the shikimate pathway; 4-hydroxybenzoate is directly formed from chorismate in bacteria, while it can be formed from either chorismate or tyrosine in yeast. The following biosynthesis of terpenoid moiety involves reactions of prenylation, decarboxylation, and three hydroxylations alternating with three methylations. The order of these reactions are somewhat different between bacteria and yeast. Phylloquinone (vitamin K1), menaquinone (vitamin K2), and tocopherol (vitamin E) are fat-soluble vitamins. Phylloquinone is a compound present in all photosynthetic plants serving as a cofactor for photosystem I-mediated electron transport. Menaquinone is an obligatory component of the electron-transfer pathway in bacteria.

Menaquinone biosynthesis, chorismate (+ polyprenyl-PP) => menaquinol (module M00116, partly present)
Step 1: Chorismate <=> Isochorismate. Reaction R01717. No gene is listed for this step.
Step 2: Isochorismate => 2-Succinyl-5-enolpyruvyl-6-hydroxy-3-cyclohexene-1-carboxylate. Reaction R08165. No gene is listed for this step.
Step 3: 2-Succinyl-5-enolpyruvyl-6-hydroxy-3-cyclohexene-1-carboxylate => (1R,6R)-6-Hydroxy-2-succinylcyclohexa-2,4-diene-1-carboxylate. Reaction R08166. No gene is listed for this step.
Step 4: (1R,6R)-6-Hydroxy-2-succinylcyclohexa-2,4-diene-1-carboxylate => 2-Succinylbenzoate. Reaction R04031. No gene is listed for this step.
Step 5: 2-Succinylbenzoate => 2-Succinylbenzoyl-CoA. ATP + 2-Succinylbenzoate + CoA <=> AMP + Diphosphate + 2-Succinylbenzoyl-CoA (R04030, EC 6.2.1.26). Catalysed by o-succinylbenzoate---CoA ligase: menE (HMPREF0538_22149).
Step 6: 2-Succinylbenzoyl-CoA <=> 1,4-Dihydroxy-2-naphthoyl-CoA. 2-Succinylbenzoyl-CoA <=> 1,4-Dihydroxy-2-naphthoyl-CoA + H2O (R07263, EC 4.1.3.36). Catalysed by naphthoate synthase: menB (HMPREF0538_22148).
Step 7: 1,4-Dihydroxy-2-naphthoyl-CoA => 1,4-Dihydroxy-2-naphthoate. 1,4-Dihydroxy-2-naphthoyl-CoA + H2O <=> 1,4-Dihydroxy-2-naphthoate + CoA (R07262, EC 3.1.2.28). Catalysed by 1,4-dihydroxy-2-naphthoyl-CoA hydrolase: HMPREF0538_22147.
Step 8: 1,4-Dihydroxy-2-naphthoate + all-trans-Polyprenyl diphosphate => Demethylmenaquinol. all-trans-Polyprenyl diphosphate + 1,4-Dihydroxy-2-naphthoate <=> Demethylmenaquinol + Diphosphate + CO2 (R10757, EC 2.5.1.74). Catalysed by 1,4-dihydroxy-2-naphthoate polyprenyltransferase: HMPREF0538_20139.
Step 9: Demethylmenaquinol => Menaquinol. Demethylmenaquinol + S-Adenosyl-L-methionine <=> Menaquinol + S-Adenosyl-L-homocysteine (R09736, EC 2.1.1.163). Catalysed by demethylmenaquinone methyltransferase / 2-methoxy-6-polyprenyl-1,4-benzoquinol methylase: ubiE (HMPREF0538_20135), HMPREF0538_20691.

Further reactions
  2-Methoxy-6-all-trans-polyprenyl-1,4-benzoquinol => 5-Methoxy-2-methyl-3-(all-trans-polyprenyl)benzene-1,4-diol. S-Adenosyl-L-methionine + 2-Methoxy-6-all-trans-polyprenyl-1,4-benzoquinol <=> S-Adenosyl-L-homocysteine + 5-Methoxy-2-methyl-3-(all-trans-polyprenyl)benzene-1,4-diol (R09737, EC 2.1.1.201). Catalysed by demethylmenaquinone methyltransferase / 2-methoxy-6-polyprenyl-1,4-benzoquinol methylase: ubiE, HMPREF0538_20691.
  Phylloquinone => Phylloquinol. Phylloquinone + NADH + H+ <=> Phylloquinol + NAD+ (R03816, EC 1.6.5.2). Catalysed by NAD(P)H dehydrogenase (quinone): HMPREF0538_21108.
  Menaquinone => Menaquinol. Menaquinone + H+ + NADH <=> Menaquinol + NAD+ (R02964, EC 1.6.5.2). Catalysed by NAD(P)H dehydrogenase (quinone): HMPREF0538_21108.
  2-Polyprenyl-6-methoxy-1,4-benzoquinone + S-Adenosyl-L-methionine <=> 2-Polyprenyl-3-methyl-6-methoxy-1,4-benzoquinone + S-Adenosyl-L-homocysteine (R08774). Catalysed by demethylmenaquinone methyltransferase / 2-methoxy-6-polyprenyl-1,4-benzoquinol methylase: ubiE, HMPREF0538_20691.

Compounds on the reference map, across all species
L-Tyrosine; 4-Hydroxybenzoate; p-Coumaroyl-CoA; Chorismate; Geranyl diphosphate; Geranylgeranyl diphosphate; Ubiquinol; trans-Cinnamate; Homogentisate; 4-Coumarate; Menaquinone; Isochorismate; 3-(4-Hydroxyphenyl)pyruvate; Phylloquinone; alpha-Tocopherol; gamma-Tocopherol; 2-Succinylbenzoate; 4-Hydroxybenzoyl-CoA; 2-Succinylbenzoyl-CoA; Phylloquinol; 1,4-Dihydroxy-2-naphthoate; (R)-3-(4-Hydroxyphenyl)lactate; 4-(beta-D-Glucosyloxy)benzoate; all-trans-Nonaprenyl diphosphate; Phytyl diphosphate; 2-Polyprenylphenol; (1R,6R)-6-Hydroxy-2-succinylcyclohexa-2,4-diene-1-carboxylate; Menaquinol; all-trans-Polyprenyl diphosphate; 4-Hydroxy-3-polyprenylbenzoate; Vitamin K1 epoxide; Spirodilactone; Geranylhydroquinone; 2-Phytyl-1,4-naphthoquinone; delta-Tocopherol; beta-Tocopherol; alpha-Tocotrienol; beta-Tocotrienol; gamma-Tocotrienol; delta-Tocotrienol; 1,4-Dihydroxy-2-naphthoyl-CoA; 2-Methyl-6-phytylquinol; 2,3-Dimethyl-5-phytylquinol; 2-Succinyl-5-enolpyruvyl-6-hydroxy-3-cyclohexene-1-carboxylate; Plastoquinol-9; Futalosine; Dehypoxanthine futalosine; Cyclic dehypoxanthine futalosine; 1,4-Dihydroxy-6-naphthoate; Shikonin; 2-Polyprenyl-6-hydroxyphenol; 2-Polyprenyl-6-methoxyphenol; 3,4-Dihydroxy-5-polyprenylbenzoate; 3-Methoxy-4-hydroxy-5-polyprenylbenzoate; 2-Methyl-6-solanyl-1,4-benzoquinol; Geranyl-hydroxybenzoate; 3''-Hydroxy-geranylhydroquinone; Deoxyshikonin; Dihydroechinofuran; Dihydroshikonofuran; Demethylmenaquinol; 2-Methoxy-6-all-trans-polyprenyl-1,4-benzoquinol; 5-Methoxy-2-methyl-3-(all-trans-polyprenyl)benzene-1,4-diol; 2,3-Epoxymenaquinone; 6-Geranylgeranyl-2-methylbenzene-1,4-diol; 6-Geranylgeranyl-2,3-dimethylbenzene-1,4-diol; 3-[(1-Carboxyvinyl)oxy]benzoate; 6-Amino-6-deoxyfutalosine; Demethylphylloquinol; 3-Demethylubiquinol; 2-Carboxy-1,4-naphthoquinone

Related pathways
  Oxidative phosphorylation; Terpenoid backbone biosynthesis
